Response to heavy metals

Organism: Oryza officinalis
Source: Plant Reactome R-OOF-9618278; GO: response to abiotic stimulus (GO:0009628)

Inferred computationally, by protein orthology, from the curated rice pathway; names of forms and residue numbers follow that pathway's proteins.

Part of: Responses to stimuli: abiotic stimuli and stresses
Contains the pathways:
- Arsenic uptake and detoxification
- Response to Aluminum stress

Genes (sub-pathways included) (33): OfLcomp15710_c0_seq1, OfLcomp15710_c0_seq2, OfLcomp15710_c0_seq3, OfLcomp15710_c0_seq4, OfLcomp15710_c0_seq5, OfLcomp178_c0_seq1, OfLcomp22383_c0_seq1, OfLcomp22383_c0_seq2, OfLcomp22383_c0_seq3, OfLcomp22383_c0_seq4, OfLcomp24568_c0_seq2, OfLcomp25972_c0_seq1, OfLcomp25972_c0_seq2, OfLcomp3229_c0_seq1, OfLcomp3309_c0_seq1, OfLcomp359570_c0_seq1, OfLcomp36968_c0_seq1, OfLcomp36968_c0_seq2, OfLcomp3763_c0_seq1, OfLcomp3947_c0_seq1, OfLcomp475546_c0_seq1, OfLcomp5519_c0_seq1, OfLcomp5996_c1_seq10, OfLcomp5996_c1_seq6, OfLcomp5996_c1_seq7, OfLcomp5996_c1_seq8, OfLcomp79_c0_seq1, OfLcomp79_c0_seq2, OfLcomp79_c0_seq3, OfLcomp79_c0_seq4, OfLcomp9336_c0_seq1, OfLcomp9336_c0_seq2, OfLcomp9336_c0_seq3